Pathway: Monobactam biosynthesis - Phenylobacterium sp. NIBR 498073
KEGG pathway phey00261
Organism: Phenylobacterium sp. NIBR 498073 (Prokaryotes > Bacteria > Alphaproteobacteria > Phenylobacterium)
Projected from a reference pathway through KEGG orthologs, so not all of it need apply to this organism.
Only part of this genome's gene assignments is listed here.
Class: Metabolism > Biosynthesis of other secondary metabolites

[Reactions]
Sulfate => Adenylyl sulfate. ATP + Sulfate <=> Diphosphate + Adenylyl sulfate (R00529, EC 2.7.7.4). Catalysed by bifunctional enzyme CysN/CysC: cysN (O4N75_15835); sulfate adenylyltransferase subunit 2: cysD (O4N75_15830).
Pyruvate + L-Aspartate 4-semialdehyde => (2S,4S)-4-Hydroxy-2,3,4,5-tetrahydrodipicolinate. L-Aspartate 4-semialdehyde + Pyruvate <=> (2S,4S)-4-Hydroxy-2,3,4,5-tetrahydrodipicolinate + H2O (R10147, EC 4.3.3.7). Catalysed by 4-hydroxy-tetrahydrodipicolinate synthase: dapA (O4N75_13810).
(2S,4S)-4-Hydroxy-2,3,4,5-tetrahydrodipicolinate => 2,3,4,5-Tetrahydrodipicolinate. 2,3,4,5-Tetrahydrodipicolinate + NAD+ + H2O <=> (2S,4S)-4-Hydroxy-2,3,4,5-tetrahydrodipicolinate + NADH + H+ (R04198, EC 1.17.1.8). Catalysed by 4-hydroxy-tetrahydrodipicolinate reductase: dapB (O4N75_00915).
(2S,4S)-4-Hydroxy-2,3,4,5-tetrahydrodipicolinate => 2,3,4,5-Tetrahydrodipicolinate. 2,3,4,5-Tetrahydrodipicolinate + NADP+ + H2O <=> (2S,4S)-4-Hydroxy-2,3,4,5-tetrahydrodipicolinate + NADPH + H+ (R04199, EC 1.17.1.8). Catalysed by 4-hydroxy-tetrahydrodipicolinate reductase: dapB.

[Other genes on the map]
O4N75_01390: aspartate-semialdehyde dehydrogenase [K00133; EC 1.2.1.11]
O4N75_02185: aspartate-semialdehyde dehydrogenase [K00133; EC 1.2.1.11]
